Organism: Homo sapiens
Evidence: text mining, prediction, high-throughput screens or automatic expansion of pathway diagrams; not curated as such by hand

Text-mined or predicted regulation:
1. ESR1 (Estrogen receptor) induces transcription of [this gene product] [ExTRI; PMID 18089809]
2. EZH2 (Histone-lysine N-methyltransferase EZH2) induces transcription of [this gene product] [ExTRI; PMID 24002655]
3. KAT7 (Histone acetyltransferase KAT7) induces transcription of [this gene product] [ExTRI; PMID 21703227]
4. NKX2-5 (Homeobox protein Nkx-2.5) induces transcription of [this gene product] [ExTRI; PMID 20835911]
5. NR1H2 (Oxysterols receptor LXR-beta) induces transcription of [this gene product] [ExTRI; PMID 15950549]
6. TAF1 (Transcription initiation factor TFIID subunit 1) induces transcription of [this gene product] [ExTRI; PMID 16537921]
7. Transcription factors without a cited paper, each regulates transcription of [this gene product]: CEBPA, CTCF, E2F4, ETS1 [PAZAR, DoRothEA confidence D]

Target: KAT2A
Identifier: Q92830
Protein name: Histone acetyltransferase KAT2A